Organism: Agromyces tardus. Proteins placed by automatic annotation (unreviewed entries).

Sub-pathway: (4-hydroxyphenyl)pyruvate from prephenate (NAD(+) route)
Step 1 of 1: prephenate dehydrogenase (EC 1.3.1.12). Genes: EDM22_07675 (A0A3M8AH08)
  prephenate + NAD(+) = 3-(4-hydroxyphenyl)pyruvate + CO2 + NADH [RHEA:13869]

Pathway: L-tyrosine biosynthesis (amino-acid biosynthesis) in Agromyces tardus.
